Organism: Prosthecobacter fusiformis. Proteins placed by automatic annotation (unreviewed entries).

Member: 3-hydroxyacyl-CoA dehydrogenase (EC 1.1.1.35). Genes: EI77_02812 (A0A4R7RXX0)
  a (3S)-3-hydroxyacyl-CoA + NAD(+) = a 3-oxoacyl-CoA + NADH + H(+) [RHEA:22432]

Pathway: fatty acid beta-oxidation (lipid metabolism) in Prosthecobacter fusiformis.
